Chlorophyll degradation in Ipomoea batatas

Class: Porphyrin-containing compound metabolism. Proteins placed by automatic annotation (unreviewed entries).

Member: chlorophyllase (EC 3.1.1.14). Genes: A0A2U8KGL8, A0A2U8KGM2
  a chlorophyll + H2O = a chlorophyllide + phytol + H(+) [RHEA:19605]
Other members. Genes: A0A2U8KGN4
